superpathway of branched chain amino acid biosynthesis

Organism: Shewanella oneidensis MR-1
Source: SONE211586Cyc 22.5 (computationally predicted pathway/genome database)

Reaction steps:
[L-valine biosynthesis]
1. H+ + 2 pyruvate => (S)-2-acetolactate + CO2 (EC 2.2.1.6; ACETOLACTSYN-RXN)
   enzyme: acetolactate synthase small subunit, encoded by ilvH (SO_2278); located in cytosol
   enzyme: acetolactate synthase III large subunit IlvI, encoded by ilvI (SO_2279); located in cytosol
   enzyme: acetolactate synthase II small subunit IlvM, encoded by ilvM (SO_4346)
   enzyme: acetolactate synthase II large subunit IlvG, encoded by ilvG (SO_4347); located in cytosol
2. (S)-2-acetolactate + NADPH + H+ => (2R)-2,3-dihydroxy-3-methylbutanoate + NADP+ (EC 1.1.1.86; ACETOLACTREDUCTOISOM-RXN)
   enzyme: ketol-acid reductoisomerase IlvC, encoded by ilvC (SO_4349); located in cytosol
3. (2R)-2,3-dihydroxy-3-methylbutanoate => 3-methyl-2-oxobutanoate + H2O (EC 4.2.1.9; DIHYDROXYISOVALDEHYDRAT-RXN)
   enzyme: dihydroxy-acid dehydratase IlvD, encoded by ilvD (SO_4345); located in cytosol
4. L-glutamate + 3-methyl-2-oxobutanoate <=> L-valine + 2-oxoglutarate (EC 2.6.1.42; BRANCHED-CHAINAMINOTRANSFERVAL-RXN)
   enzyme: branched-chain-amino-acid transaminase IlvE, encoded by ilvE (SO_0340); located in cytosol
[L-leucine biosynthesis]
5. 3-methyl-2-oxobutanoate + acetyl-CoA + H2O => H+ + (2S)-2-isopropylmalate + coenzyme A (EC 2.3.3.13; 2-ISOPROPYLMALATESYN-RXN)
   enzyme: 2-isopropylmalate synthase LeuA, encoded by leuA (SO_4236); located in cytosol
6. (2S)-2-isopropylmalate <=> 2-isopropylmaleate + H2O (EC 4.2.1.33; 3-ISOPROPYLMALISOM-RXN)
   enzyme: 3-isopropylmalate dehydratase small subunit, encoded by leuD (SO_4233); located in cytosol
   enzyme: 3-isopropylmalate dehydratase large subunit LeuC, encoded by leuC (SO_4234); located in cytosol
7. 2-isopropylmaleate + H2O <=> (2R,3S)-3-isopropylmalate (EC 4.2.1.33; RXN-8991)
   enzyme: 3-isopropylmalate dehydratase small subunit, encoded by leuD (SO_4233); located in cytosol
   enzyme: 3-isopropylmalate dehydratase large subunit LeuC, encoded by leuC (SO_4234); located in cytosol
8. (2R,3S)-3-isopropylmalate + NAD+ => (2S)-2-isopropyl-3-oxosuccinate + NADH + H+ (EC 1.1.1.85; 3-ISOPROPYLMALDEHYDROG-RXN)
   enzyme: 3-isopropylmalate dehydrogenase LeuB, encoded by leuB (SO_4235); located in cytosol
9. H+ + (2S)-2-isopropyl-3-oxosuccinate => 4-methyl-2-oxopentanoate + CO2 (RXN-7800; spontaneous)
   part of the overall reaction (2R,3S)-3-isopropylmalate + NAD+ => 4-methyl-2-oxopentanoate + CO2 + NADH
   enzyme: 3-isopropylmalate dehydrogenase LeuB, encoded by leuB (SO_4235); located in cytosol
10. L-glutamate + 4-methyl-2-oxopentanoate <=> L-leucine + 2-oxoglutarate (EC 2.6.1.6, 2.6.1.42; BRANCHED-CHAINAMINOTRANSFERLEU-RXN)
   enzyme: branched-chain-amino-acid transaminase IlvE, encoded by ilvE (SO_0340); located in cytosol
[L-isoleucine biosynthesis I (from threonine)]
11. L-threonine <=> (2Z)-2-aminobut-2-enoate + H2O + H+ (RXN-15122)
   enzyme: threonine dehydratase IlvA, encoded by ilvA (SO_4344); located in cytosol
12. (2Z)-2-aminobut-2-enoate => 2-iminobutanoate (RXN-15121; spontaneous)
   part of the overall reaction L-methionine + H2O => methanethiol + 2-oxobutanoate + ammonium
   enzyme: methionine gamma-lyase MdeA, encoded by mdeA (SO_1812); located in cytosol
13. 2-iminobutanoate + H2O + H+ => 2-oxobutanoate + ammonium (EC 3.5.99; RXN-15123; spontaneous)
   part of the overall reaction L-methionine + H2O => methanethiol + 2-oxobutanoate + ammonium
   enzyme: methionine gamma-lyase MdeA, encoded by mdeA (SO_1812); located in cytosol
   follows step 11
14. H+ + pyruvate + 2-oxobutanoate => (S)-2-aceto-2-hydroxybutanoate + CO2 (EC 2.2.1.6; ACETOOHBUTSYN-RXN)
   enzyme: acetolactate synthase small subunit, encoded by ilvH (SO_2278); located in cytosol
   enzyme: acetolactate synthase III large subunit IlvI, encoded by ilvI (SO_2279); located in cytosol
   enzyme: acetolactate synthase II small subunit IlvM, encoded by ilvM (SO_4346)
   enzyme: acetolactate synthase II large subunit IlvG, encoded by ilvG (SO_4347); located in cytosol
   follows step 11
15. H+ + (S)-2-aceto-2-hydroxybutanoate + NADPH => (R)-2,3-dihydroxy-3-methylpentanoate + NADP+ (EC 1.1.1.86; ACETOOHBUTREDUCTOISOM-RXN)
   enzyme: ketol-acid reductoisomerase IlvC, encoded by ilvC (SO_4349); located in cytosol
16. (R)-2,3-dihydroxy-3-methylpentanoate => (S)-3-methyl-2-oxopentanoate + H2O (EC 4.2.1.9; DIHYDROXYMETVALDEHYDRAT-RXN)
   enzyme: dihydroxy-acid dehydratase IlvD, encoded by ilvD (SO_4345); located in cytosol
17. L-glutamate + (S)-3-methyl-2-oxopentanoate <=> L-isoleucine + 2-oxoglutarate (EC 2.6.1.42; BRANCHED-CHAINAMINOTRANSFERILEU-RXN)
   enzyme: branched-chain-amino-acid transaminase IlvE, encoded by ilvE (SO_0340); located in cytosol

Genes (13): ilvH, ilvI, ilvM, ilvG, ilvC, ilvD, ilvE, leuA, leuD, leuC, leuB, ilvA, mdeA

Identifier: BRANCHED-CHAIN-AA-SYN-PWY
Synonyms: superpathway of L-leucine, L-valine, and L-isoleucine biosynthesis
Pathway class: Amino Acid Biosynthesis
Sub-pathways: L-valine biosynthesis; L-isoleucine biosynthesis I (from threonine); L-leucine biosynthesis
Evidence: computational
